Organism: Trueperella bialowiezensis. Proteins placed by automatic annotation (unreviewed entries).

Other members. Genes: pgsA2 (NCTC13354_00320, A0A448PCF3)

Pathway: phospholipid metabolism (lipid metabolism) in Trueperella bialowiezensis.
